1-deoxy-D-xylulose 5-phosphate biosynthesis in Leucobacter komagatae

Class: Metabolic intermediate biosynthesis. Proteins placed by automatic annotation (unreviewed entries).

Sub-pathway: 1-deoxy-D-xylulose 5-phosphate from D-glyceraldehyde 3-phosphate and pyruvate
Step 1 of 1: 1-deoxy-D-xylulose-5-phosphate synthase (EC 2.2.1.7). Genes: dxs (SD72_05425, A0A0D0HZF7), dxs (FB468_0525, A0A542Y366)
  D-glyceraldehyde 3-phosphate + pyruvate + H(+) = 1-deoxy-D-xylulose 5-phosphate + CO2 [RHEA:12605]
